Chorismate biosynthesis in Serendipita indica DSM 11827

Class: Metabolic intermediate biosynthesis. Proteins placed by automatic annotation (unreviewed entries).

Sub-pathway: chorismate from D-erythrose 4-phosphate and phosphoenolpyruvate
Step 1 of 7: 3-deoxy-7-phosphoheptulonate synthase (EC 2.5.1.54). Genes: PIIN_04578 (G4TH58)
  D-erythrose 4-phosphate + phosphoenolpyruvate + H2O = 7-phospho-2-dehydro-3-deoxy-D-arabino-heptonate + phosphate [RHEA:14717]
Step 6 of 7: 3-phosphoshikimate 1-carboxyvinyltransferase (EC 2.5.1.19); 3-dehydroquinate synthase (EC 4.2.3.4); 3-dehydroquinate dehydratase (EC 4.2.1.10); shikimate dehydrogenase (NADP(+)) (EC 1.1.1.25); shikimate kinase (EC 2.7.1.71). Genes: PIIN_06194 (G4TLR5)
  3-phosphoshikimate + phosphoenolpyruvate = 5-O-(1-carboxyvinyl)-3-phosphoshikimate + phosphate [RHEA:21256]
  7-phospho-2-dehydro-3-deoxy-D-arabino-heptonate = 3-dehydroquinate + phosphate [RHEA:21968]
  3-dehydroquinate = 3-dehydroshikimate + H2O [RHEA:21096]
  shikimate + NADP(+) = 3-dehydroshikimate + NADPH + H(+) [RHEA:17737]
  shikimate + ATP = 3-phosphoshikimate + ADP + H(+) [RHEA:13121]
Step 7 of 7: chorismate synthase (EC 4.2.3.5). Genes: PIIN_03319 (G4TDL5)
  5-O-(1-carboxyvinyl)-3-phosphoshikimate = chorismate + phosphate [RHEA:21020]
